Alpha-ribazole biosynthesis in Thermomonospora umbrina

Class: Nucleoside biosynthesis. Proteins placed by automatic annotation (unreviewed entries).

Sub-pathway: alpha-ribazole from 5,6-dimethylbenzimidazole
Step 1 of 2: nicotinate-nucleotide--dimethylbenzimidazole phosphoribosyltransferase (EC 2.4.2.21). Genes: cobT (DFJ69_1127, A0A3D9SIG4)
  5,6-dimethylbenzimidazole + nicotinate beta-D-ribonucleotide = alpha-ribazole 5'-phosphate + nicotinate + H(+) [RHEA:11196]
